# O-Antigen nucleotide sugar biosynthesis - Xanthomonas campestris pv. campestris ATCC 33913
KEGG pathway xcc00541
Organism: Xanthomonas campestris pv. campestris ATCC 33913 (Prokaryotes > Bacteria > other Gammaproteobacteria > Xanthomonas)
Derived from the reference map by orthology, which does not show that the pathway is active here.
Class: Metabolism > Glycan biosynthesis and metabolism

[CMP-KDO biosynthesis, ribulose-5P => CMP-KDO (module M00063, complete in this genome)]
1. D-Ribulose 5-phosphate <=> D-Arabinose 5-phosphate. D-Arabinose 5-phosphate <=> D-Ribulose 5-phosphate (R01530, EC 5.3.1.13). Catalysed by arabinose-5-phosphate isomerase: kpsF (XCC2797).
2. D-Arabinose 5-phosphate => 3-Deoxy-D-manno-octulosonate 8-phosphate. 3-Deoxy-D-manno-octulosonate 8-phosphate + Orthophosphate <=> Phosphoenolpyruvate + D-Arabinose 5-phosphate + H2O (R03254, EC 2.5.1.55). Catalysed by 2-dehydro-3-deoxyphosphooctonate aldolase (KDO 8-P synthase): kdsA (XCC1698).
3. 3-Deoxy-D-manno-octulosonate 8-phosphate => 3-Deoxy-D-manno-octulosonate. 3-Deoxy-D-manno-octulosonate 8-phosphate + H2O <=> 3-Deoxy-D-manno-octulosonate + Orthophosphate (R03350, EC 3.1.3.45). Catalysed by 3-deoxy-D-manno-octulosonate 8-phosphate phosphatase (KDO 8-P phosphatase): XCC2798.
4. 3-Deoxy-D-manno-octulosonate => CMP-3-deoxy-D-manno-octulosonate. CTP + 3-Deoxy-D-manno-octulosonate <=> Diphosphate + CMP-3-deoxy-D-manno-octulosonate (R03351, EC 2.7.7.38). Catalysed by 3-deoxy-manno-octulosonate cytidylyltransferase (CMP-KDO synthetase): kdsB (XCC2118).

[dTDP-L-Rha biosynthesis, Glc-1P => dTDP-L-Rha (module M00793, complete in this genome)]
1. D-Glucose 1-phosphate => dTDP-glucose. dTTP + D-Glucose 1-phosphate <=> Diphosphate + dTDP-glucose (R02328, EC 2.7.7.24). Catalysed by glucose-1-phosphate thymidylyltransferase: rmlA (XCC0622).
2. dTDP-glucose => dTDP-4-oxo-6-deoxy-D-glucose. dTDP-glucose <=> dTDP-4-oxo-6-deoxy-D-glucose + H2O (R06513, EC 4.2.1.46). Catalysed by dTDP-glucose 4,6-dehydratase: rmlB (XCC0621).
3. dTDP-4-oxo-6-deoxy-D-glucose <=> dTDP-4-dehydro-beta-L-rhamnose (R06514, EC 5.1.3.13). Catalysed by dTDP-4-dehydrorhamnose 3,5-epimerase: rmlC (XCC0623), rfbD (XCC2013).
4. dTDP-4-dehydro-beta-L-rhamnose => dTDP-L-rhamnose. dTDP-L-rhamnose + NADP+ <=> dTDP-4-dehydro-beta-L-rhamnose + NADPH + H+ (R02777, EC 1.1.1.133). Catalysed by dTDP-4-dehydrorhamnose reductase: rmlD (XCC0624).

[GDP-6-deoxy-Tal biosynthesis, GDP-Man => GDP-6-deoxy-Tal (module M01019, complete in this genome)]
1. GDP-mannose => GDP-4-dehydro-6-deoxy-D-mannose. GDP-mannose <=> GDP-4-dehydro-6-deoxy-D-mannose + H2O (R00888, EC 4.2.1.47). Catalysed by GDPmannose 4,6-dehydratase: XCC0606.
2. GDP-4-dehydro-6-deoxy-D-mannose => GDP-6-deoxy-D-talose. GDP-6-deoxy-D-talose + NAD+ <=> GDP-4-dehydro-6-deoxy-D-mannose + NADH + H+ (R03396, EC 1.1.1.135). Catalysed by GDP-6-deoxy-D-talose 4-dehydrogenase: rmd (XCC0608). Alternatively: GDP-6-deoxy-D-talose + NADP+ <=> GDP-4-dehydro-6-deoxy-D-mannose + NADPH + H+ (R03398, EC 1.1.1.135). Catalysed by GDP-6-deoxy-D-talose 4-dehydrogenase: rmd.

[UDP-GalNAcA biosynthesis, UDP-GlcNAc => UDP-GalNAcA (module M01036, partly present)]
1. UDP-N-acetyl-alpha-D-glucosamine => UDP-N-acetyl-2-amino-2-deoxy-D-glucuronate. UDP-N-acetyl-alpha-D-glucosamine + 2 NAD+ + H2O <=> UDP-N-acetyl-2-amino-2-deoxy-D-glucuronate + 2 NADH + 2 H+ (R00421, EC 1.1.1.136). Catalysed by UDP-N-acetyl-D-glucosamine/UDP-N-acetyl-D-galactosamine dehydrogenase: vipA (XCC2090).
2. UDP-N-acetyl-2-amino-2-deoxy-D-glucuronate <=> UDP-N-acetyl-D-galactosaminuronic acid. Reaction R08706. No gene is listed for this step.
3. From the substrate of step 1: UDP-N-acetyl-alpha-D-glucosamine => UDP-N-acetyl-D-galactosamine. Reaction R00418. No gene is listed for this step.
4. UDP-N-acetyl-D-galactosamine => UDP-N-acetyl-D-galactosaminuronic acid. UDP-N-acetyl-D-galactosamine + 2 NAD+ + H2O <=> UDP-N-acetyl-D-galactosaminuronic acid + 2 NADH + 2 H+ (R06894, EC 1.1.1.-). Catalysed by UDP-N-acetyl-D-glucosamine/UDP-N-acetyl-D-galactosamine dehydrogenase: vipA.

[Further reactions]
* UDP-glucose => UDP-glucuronate. UDP-glucose + H2O + 2 NAD+ <=> UDP-glucuronate + 2 NADH + 2 H+ (R00286, EC 1.1.1.22). Catalysed by UDPglucose 6-dehydrogenase: ugd (XCC1503).
* D-Glucose 1-phosphate <=> CDP-glucose. CTP + D-Glucose 1-phosphate <=> Diphosphate + CDP-glucose (R00956, EC 2.7.7.33). Catalysed by glucose-1-phosphate cytidylyltransferase: XCC2015.
* D-Mannose 1-phosphate <=> GDP-mannose. GTP + D-Mannose 1-phosphate <=> Diphosphate + GDP-mannose (R00885, EC 2.7.7.13). Catalysed by mannose-1-phosphate guanylyltransferase / mannose-6-phosphate isomerase: xanB (XCC0625).
* D-Glucose 1-phosphate <=> UDP-glucose. UTP + D-Glucose 1-phosphate <=> Diphosphate + UDP-glucose (R00289, EC 2.7.7.9). Catalysed by UTP--glucose-1-phosphate uridylyltransferase: galU (XCC2188).
* N-Acetyl-alpha-D-glucosamine 1-phosphate => UDP-N-acetyl-alpha-D-glucosamine. UTP + N-Acetyl-alpha-D-glucosamine 1-phosphate <=> Diphosphate + UDP-N-acetyl-alpha-D-glucosamine (R00416, EC 2.7.7.23). Catalysed by bifunctional UDP-N-acetylglucosamine pyrophosphorylase / glucosamine-1-phosphate N-acetyltransferase: glmU (XCC0558).

[Modules complete in this genome]
* CMP-KDO biosynthesis, ribulose-5P => CMP-KDO (M00063)
* dTDP-L-Rha biosynthesis, Glc-1P => dTDP-L-Rha (M00793)
* GDP-6-deoxy-Tal biosynthesis, GDP-Man => GDP-6-deoxy-Tal (M01019)
